Thymidylate biosynthesis in Deinococcus radiodurans R1 ATCC 13939 DSM 20539

Genome GCF_000008565.1 (Deinococcota); 2 of 7 orthologous groups present.

- ThyA, Thymidylate synthase (COG0207; EC 2.1.1.45): DR_RS13545 (WP_010889254.1, 264 aa)
  dUMP + (6R)-5,10-methylene-5,6,7,8-tetrahydrofolate = 7,8-dihydrofolate + dTMP
- Tmk, Thymidylate kinase (COG0125; EC 2.7.4.9): DR_RS00580 (WP_010886759.1, 206 aa)
  dTMP + ATP = dTDP + ADP
Not found in this genome: NrdD (COG1328), Dcd (COG0717), Dut (COG0756), Dut2 (COG4508), ThyX (COG1351)
